Propanoate degradation in Staphylococcus piscifermentans

Class: Organic acid metabolism. Proteins placed by automatic annotation (unreviewed entries).

Member: aconitate hydratase (EC 4.2.1.3); 2-methylisocitrate dehydratase (EC 4.2.1.99). Genes: acnA (SPI02_01250, A0A239U710)
  citrate = D-threo-isocitrate [RHEA:10336]
  (2S,3R)-3-hydroxybutane-1,2,3-tricarboxylate = 2-methyl-cis-aconitate + H2O [RHEA:17941]
